KBase model GCF_000011105.1: Valine, leucine and isoleucine degradation
Organism: Pyrococcus horikoshii OT3
6 reactions and 2 genes.
The model file names no subsystems; reactions are grouped by the subsystem or pathway that their identifiers have in BiGG, VMH, KEGG or MetaCyc, so a group may be only a fragment of its pathway.

- L-methylmalonyl-CoA <=> D-methylmalonyl-CoA in the cytosol. Methylmalonyl-CoA epimerase (EC 5.1.99.1), encoded by mce [PH_RS01225].
- L-methylmalonyl-CoA <=> Succinyl-CoA in the cytosol. (R)-Methylmalonyl-CoA CoA-carbonylmutase (EC 5.4.99.2), encoded by PH_RS06160.
- NADH + NH3 + H+ + 3-Methyl-2-oxobutanoate => H2O + NAD + L-Valine in the cytosol. L-Valine:NAD+ oxidoreductase(deaminating) (EC 1.4.1.-, 1.4.1.23, 1.4.1.9), no gene assigned.
- NADH + NH3 + H+ + 4MOP => H2O + NAD + L-Leucine in the cytosol. L-leucine:NAD+ oxidoreductase(deaminating) (EC 1.4.1.9), no gene assigned.
- HMG-CoA => H2O + 3-Methylglutaconyl-CoA in the cytosol. (S)-3-Hydroxy-3-methylglutaryl-CoA hydro-lyase (trans-3-methylglutaconyl-CoA-forming) (EC 4.2.1.18), no gene assigned.
- ADP + Phosphate + H+ + 3-Methylglutaconyl-CoA => ATP + H2CO3 + Dimethylacryloyl-CoA in the cytosol. 3-Methylcrotonoyl-CoA:carbon-dioxide ligase (ADP-forming) (EC 6.4.1.4), no gene assigned.

Genes: mce, PH_RS06160